Organism: Eutrema salsugineum
Source: PlantRegMap
Method: promoter motif matches that lie in conserved elements or pass the FunTFBS conservation filter

Targets with a functional binding site (FunTFBS) (441):
Thhalv10008887m.g, Thhalv10023636m.g, Thhalv10023702m.g, Thhalv10022555m.g, Thhalv10022504m.g, Thhalv10016124m.g, Thhalv10014558m.g, Thhalv10021434m.g, Thhalv10008099m.g, Thhalv10003173m.g, Thhalv10015252m.g, Thhalv10005741m.g, Thhalv10018403m.g, Thhalv10007089m.g, Thhalv10014952m.g, Thhalv10011556m.g, Thhalv10018091m.g, Thhalv10001566m.g, Thhalv10026328m.g, Thhalv10005243m.g, Thhalv10007109m.g, Thhalv10028881m.g, Thhalv10014726m.g, Thhalv10019634m.g, Thhalv10007663m.g,
Thhalv10015486m.g, Thhalv10029012m.g, Thhalv10021412m.g, Thhalv10015871m.g, Thhalv10004360m.g, Thhalv10019971m.g, Thhalv10007149m.g, Thhalv10000395m.g, Thhalv10022821m.g, Thhalv10018751m.g, Thhalv10014998m.g, Thhalv10008181m.g, Thhalv10001178m.g, Thhalv10019416m.g, Thhalv10021307m.g, Thhalv10021063m.g, Thhalv10008518m.g, Thhalv10020616m.g, Thhalv10024681m.g, Thhalv10018683m.g, Thhalv10008846m.g, Thhalv10025098m.g, Thhalv10002057m.g, Thhalv10014380m.g, Thhalv10028926m.g,
Thhalv10014313m.g, Thhalv10008048m.g, Thhalv10004516m.g, Thhalv10024414m.g, Thhalv10019953m.g, Thhalv10014321m.g, Thhalv10027899m.g, Thhalv10002536m.g, Thhalv10026675m.g, Thhalv10002409m.g, Thhalv10003870m.g, Thhalv10019035m.g, Thhalv10021913m.g, Thhalv10006102m.g, Thhalv10023320m.g, Thhalv10013803m.g, Thhalv10008247m.g, Thhalv10015028m.g, Thhalv10014361m.g, Thhalv10014916m.g, Thhalv10018095m.g, Thhalv10001914m.g, Thhalv10013234m.g, Thhalv10028731m.g, Thhalv10017149m.g,
Thhalv10014453m.g, Thhalv10024541m.g, Thhalv10012754m.g, Thhalv10028932m.g, Thhalv10003150m.g, Thhalv10013231m.g, Thhalv10005060m.g, Thhalv10008533m.g, Thhalv10014186m.g, Thhalv10000173m.g, Thhalv10022862m.g, Thhalv10004869m.g, Thhalv10006963m.g, Thhalv10027491m.g, Thhalv10003094m.g, Thhalv10003742m.g, Thhalv10003831m.g, Thhalv10017270m.g, Thhalv10008026m.g, Thhalv10011772m.g, Thhalv10000101m.g, Thhalv10009069m.g, Thhalv10010535m.g, Thhalv10021381m.g, Thhalv10016991m.g,
Thhalv10020337m.g, Thhalv10016276m.g, Thhalv10021161m.g, Thhalv10000365m.g, Thhalv10000043m.g, Thhalv10001379m.g, Thhalv10010856m.g, Thhalv10021813m.g, Thhalv10022282m.g, Thhalv10020137m.g, Thhalv10025222m.g, Thhalv10016715m.g, Thhalv10017183m.g, Thhalv10008899m.g, Thhalv10026456m.g, Thhalv10002543m.g, Thhalv10016838m.g, Thhalv10005896m.g, Thhalv10026871m.g, Thhalv10009143m.g, Thhalv10024874m.g, Thhalv10026521m.g, Thhalv10004510m.g, Thhalv10008208m.g, Thhalv10011361m.g,
Thhalv10011452m.g, Thhalv10028992m.g, Thhalv10008333m.g, Thhalv10014107m.g, Thhalv10007791m.g, Thhalv10004746m.g, Thhalv10010522m.g, Thhalv10006426m.g, Thhalv10005843m.g, Thhalv10013215m.g, Thhalv10019346m.g, Thhalv10015744m.g, Thhalv10004405m.g, Thhalv10027223m.g, Thhalv10021021m.g, Thhalv10026172m.g, Thhalv10024532m.g, Thhalv10004563m.g, Thhalv10006756m.g, Thhalv10001614m.g, Thhalv10018113m.g, Thhalv10019295m.g, Thhalv10024716m.g, Thhalv10029315m.g, Thhalv10020730m.g,
Thhalv10018814m.g, Thhalv10006127m.g, Thhalv10016542m.g, Thhalv10014291m.g, Thhalv10008173m.g, Thhalv10014775m.g, Thhalv10016698m.g, Thhalv10018742m.g, Thhalv10021165m.g, Thhalv10000626m.g, Thhalv10014766m.g, Thhalv10017713m.g, Thhalv10013287m.g, Thhalv10015357m.g, Thhalv10005590m.g, Thhalv10016249m.g, Thhalv10017096m.g, Thhalv10006882m.g, Thhalv10020306m.g, Thhalv10018755m.g, Thhalv10016643m.g, Thhalv10019391m.g, Thhalv10007946m.g, Thhalv10000390m.g, Thhalv10028927m.g,
Thhalv10020381m.g, Thhalv10017485m.g, Thhalv10021729m.g, Thhalv10022225m.g, Thhalv10005837m.g, Thhalv10008674m.g, Thhalv10005967m.g, Thhalv10013369m.g, Thhalv10019915m.g, Thhalv10005405m.g, Thhalv10019253m.g, Thhalv10024340m.g, Thhalv10005995m.g, Thhalv10021013m.g, Thhalv10001037m.g, Thhalv10025157m.g, Thhalv10009812m.g, Thhalv10025341m.g, Thhalv10024712m.g, Thhalv10025991m.g, Thhalv10020683m.g, Thhalv10012903m.g, Thhalv10015477m.g, Thhalv10028939m.g, Thhalv10018998m.g,
Thhalv10003510m.g, Thhalv10010244m.g, Thhalv10003590m.g, Thhalv10027805m.g, Thhalv10010340m.g, Thhalv10008286m.g, Thhalv10025026m.g, Thhalv10004823m.g, Thhalv10013332m.g, Thhalv10023566m.g, Thhalv10005724m.g, Thhalv10008504m.g, Thhalv10022002m.g, Thhalv10017775m.g, Thhalv10026089m.g, Thhalv10008346m.g, Thhalv10020734m.g, Thhalv10024750m.g, Thhalv10006631m.g, Thhalv10004271m.g, Thhalv10018391m.g, Thhalv10025474m.g, Thhalv10018889m.g, Thhalv10025194m.g, Thhalv10003782m.g,
Thhalv10013736m.g, Thhalv10013953m.g, Thhalv10002472m.g, Thhalv10001510m.g, Thhalv10000986m.g, Thhalv10010028m.g, Thhalv10003773m.g, Thhalv10013198m.g, Thhalv10020323m.g, Thhalv10017525m.g, Thhalv10014364m.g, Thhalv10010158m.g, Thhalv10027332m.g, Thhalv10009943m.g, Thhalv10006191m.g, Thhalv10008753m.g, Thhalv10020168m.g, Thhalv10000134m.g, Thhalv10015216m.g, Thhalv10019888m.g, Thhalv10017141m.g, Thhalv10018241m.g, Thhalv10007091m.g, Thhalv10006890m.g, Thhalv10000103m.g,
Thhalv10018306m.g, Thhalv10007843m.g, Thhalv10007982m.g, Thhalv10012317m.g, Thhalv10006741m.g, Thhalv10020776m.g, Thhalv10019020m.g, Thhalv10014443m.g, Thhalv10013407m.g, Thhalv10010601m.g, Thhalv10010919m.g, Thhalv10005748m.g, Thhalv10015018m.g, Thhalv10003812m.g, Thhalv10004605m.g, Thhalv10007715m.g, Thhalv10007000m.g, Thhalv10021240m.g, Thhalv10010885m.g, Thhalv10014643m.g, Thhalv10006489m.g, Thhalv10022134m.g, Thhalv10005289m.g, Thhalv10021838m.g, Thhalv10021092m.g,
Thhalv10010693m.g, Thhalv10015459m.g, Thhalv10026959m.g, Thhalv10010324m.g, Thhalv10018946m.g, Thhalv10011629m.g, Thhalv10004925m.g, Thhalv10018412m.g, Thhalv10007270m.g, Thhalv10020271m.g, Thhalv10023545m.g, Thhalv10001130m.g, Thhalv10007175m.g, Thhalv10006305m.g, Thhalv10012514m.g, Thhalv10006078m.g, Thhalv10021473m.g, Thhalv10028735m.g, Thhalv10007328m.g, Thhalv10027342m.g, Thhalv10010235m.g, Thhalv10012597m.g, Thhalv10004092m.g, Thhalv10004241m.g, Thhalv10026611m.g,
Thhalv10019302m.g, Thhalv10028644m.g, Thhalv10009848m.g, Thhalv10007122m.g, Thhalv10018265m.g, Thhalv10027892m.g, Thhalv10014240m.g, Thhalv10005018m.g, Thhalv10005027m.g, Thhalv10009553m.g, Thhalv10013740m.g, Thhalv10006565m.g, Thhalv10029019m.g, Thhalv10028138m.g, Thhalv10001683m.g, Thhalv10005929m.g, Thhalv10026012m.g, Thhalv10011841m.g, Thhalv10005669m.g, Thhalv10020868m.g, Thhalv10008559m.g, Thhalv10005173m.g, Thhalv10012782m.g, Thhalv10021441m.g, Thhalv10024556m.g,
Thhalv10018163m.g, Thhalv10013341m.g, Thhalv10013216m.g, Thhalv10011814m.g, Thhalv10010756m.g, Thhalv10018625m.g, Thhalv10028829m.g, Thhalv10021715m.g, Thhalv10028520m.g, Thhalv10026482m.g, Thhalv10028560m.g, Thhalv10006547m.g, Thhalv10014393m.g, Thhalv10008123m.g, Thhalv10013010m.g, Thhalv10021565m.g, Thhalv10010945m.g, Thhalv10001235m.g, Thhalv10012789m.g, Thhalv10011405m.g, Thhalv10027037m.g, Thhalv10029081m.g, Thhalv10012967m.g, Thhalv10013579m.g, Thhalv10008700m.g,
Thhalv10008481m.g, Thhalv10027782m.g, Thhalv10019248m.g, Thhalv10020092m.g, Thhalv10020385m.g, Thhalv10006889m.g, Thhalv10010159m.g, Thhalv10026227m.g, Thhalv10008066m.g, Thhalv10028645m.g, Thhalv10008757m.g, Thhalv10006358m.g, Thhalv10025944m.g, Thhalv10010414m.g, Thhalv10003719m.g, Thhalv10000315m.g, Thhalv10020691m.g, Thhalv10015666m.g, Thhalv10004248m.g, Thhalv10007148m.g, Thhalv10019202m.g, Thhalv10007356m.g, Thhalv10026455m.g, Thhalv10026152m.g, Thhalv10015740m.g,
Thhalv10022745m.g, Thhalv10018399m.g, Thhalv10020432m.g, Thhalv10000783m.g, Thhalv10028623m.g, Thhalv10018715m.g, Thhalv10029480m.g, Thhalv10011577m.g, Thhalv10010814m.g, Thhalv10006140m.g, Thhalv10011840m.g, Thhalv10004771m.g, Thhalv10005235m.g, Thhalv10019965m.g, Thhalv10028153m.g, Thhalv10025956m.g, Thhalv10017650m.g, Thhalv10009273m.g, Thhalv10014647m.g, Thhalv10019242m.g, Thhalv10006037m.g, Thhalv10021183m.g, Thhalv10012787m.g, Thhalv10001633m.g, Thhalv10011744m.g,
Thhalv10016620m.g, Thhalv10008464m.g, Thhalv10010483m.g, Thhalv10018853m.g, Thhalv10008197m.g, Thhalv10018288m.g, Thhalv10006363m.g, Thhalv10003842m.g, Thhalv10020532m.g, Thhalv10010449m.g, Thhalv10027215m.g, Thhalv10014307m.g, Thhalv10025616m.g, Thhalv10020042m.g, Thhalv10003690m.g, Thhalv10013895m.g, Thhalv10025379m.g, Thhalv10000191m.g, Thhalv10010404m.g, Thhalv10003995m.g, Thhalv10021391m.g, Thhalv10011413m.g, Thhalv10007482m.g, Thhalv10004339m.g, Thhalv10005230m.g,
Thhalv10021097m.g, Thhalv10007850m.g, Thhalv10027955m.g, Thhalv10025711m.g, Thhalv10012937m.g, Thhalv10010582m.g, Thhalv10000158m.g, Thhalv10010417m.g, Thhalv10010751m.g, Thhalv10001426m.g, Thhalv10011111m.g, Thhalv10004263m.g, Thhalv10019254m.g, Thhalv10010434m.g, Thhalv10022101m.g, Thhalv10008600m.g

Targets with a motif in a conserved element (317):
Thhalv10000039m.g, Thhalv10000112m.g, Thhalv10000217m.g, Thhalv10000461m.g, Thhalv10000545m.g, Thhalv10000588m.g, Thhalv10000696m.g, Thhalv10000726m.g, Thhalv10000738m.g, Thhalv10000803m.g, Thhalv10000837m.g, Thhalv10001040m.g, Thhalv10001189m.g, Thhalv10001309m.g, Thhalv10001458m.g, Thhalv10001488m.g, Thhalv10001498m.g, Thhalv10001647m.g, Thhalv10001753m.g, Thhalv10001853m.g, Thhalv10002067m.g, Thhalv10002433m.g, Thhalv10002565m.g, Thhalv10002587m.g, Thhalv10002747m.g,
Thhalv10002822m.g, Thhalv10003293m.g, Thhalv10003544m.g, Thhalv10003581m.g, Thhalv10003613m.g, Thhalv10003741m.g, Thhalv10003867m.g, Thhalv10004021m.g, Thhalv10004034m.g, Thhalv10004212m.g, Thhalv10004314m.g, Thhalv10004431m.g, Thhalv10004442m.g, Thhalv10004447m.g, Thhalv10004528m.g, Thhalv10004564m.g, Thhalv10004674m.g, Thhalv10004693m.g, Thhalv10004770m.g, Thhalv10004777m.g, Thhalv10004927m.g, Thhalv10005083m.g, Thhalv10005131m.g, Thhalv10005460m.g, Thhalv10005495m.g,
Thhalv10005506m.g, Thhalv10005603m.g, Thhalv10005632m.g, Thhalv10005678m.g, Thhalv10005720m.g, Thhalv10005802m.g, Thhalv10006081m.g, Thhalv10006095m.g, Thhalv10006263m.g, Thhalv10006282m.g, Thhalv10006294m.g, Thhalv10006424m.g, Thhalv10006504m.g, Thhalv10006654m.g, Thhalv10006771m.g, Thhalv10006880m.g, Thhalv10006955m.g, Thhalv10007021m.g, Thhalv10007028m.g, Thhalv10007232m.g, Thhalv10007301m.g, Thhalv10007440m.g, Thhalv10007520m.g, Thhalv10007522m.g, Thhalv10007527m.g,
Thhalv10007661m.g, Thhalv10007678m.g, Thhalv10007923m.g, Thhalv10008004m.g, Thhalv10008071m.g, Thhalv10008172m.g, Thhalv10008268m.g, Thhalv10008371m.g, Thhalv10008473m.g, Thhalv10008483m.g, Thhalv10008517m.g, Thhalv10008791m.g, Thhalv10008810m.g, Thhalv10008965m.g, Thhalv10009015m.g, Thhalv10009096m.g, Thhalv10009150m.g, Thhalv10009312m.g, Thhalv10009416m.g, Thhalv10009443m.g, Thhalv10009486m.g, Thhalv10009644m.g, Thhalv10009659m.g, Thhalv10009678m.g, Thhalv10009681m.g,
Thhalv10009707m.g, Thhalv10009787m.g, Thhalv10009861m.g, Thhalv10009975m.g, Thhalv10010121m.g, Thhalv10010203m.g, Thhalv10010221m.g, Thhalv10010245m.g, Thhalv10010297m.g, Thhalv10010338m.g, Thhalv10010408m.g, Thhalv10010440m.g, Thhalv10010472m.g, Thhalv10010492m.g, Thhalv10010606m.g, Thhalv10010636m.g, Thhalv10010669m.g, Thhalv10010670m.g, Thhalv10010762m.g, Thhalv10010821m.g, Thhalv10011022m.g, Thhalv10011184m.g, Thhalv10011251m.g, Thhalv10011340m.g, Thhalv10011350m.g,
Thhalv10011359m.g, Thhalv10011440m.g, Thhalv10011458m.g, Thhalv10011583m.g, Thhalv10011677m.g, Thhalv10011735m.g, Thhalv10011799m.g, Thhalv10011883m.g, Thhalv10012121m.g, Thhalv10012306m.g, Thhalv10012430m.g, Thhalv10012443m.g, Thhalv10012523m.g, Thhalv10012623m.g, Thhalv10012864m.g, Thhalv10012900m.g, Thhalv10012962m.g, Thhalv10013181m.g, Thhalv10013349m.g, Thhalv10013463m.g, Thhalv10013682m.g, Thhalv10013709m.g, Thhalv10013734m.g, Thhalv10013753m.g, Thhalv10013876m.g,
Thhalv10013887m.g, Thhalv10013967m.g, Thhalv10013971m.g, Thhalv10014064m.g, Thhalv10014123m.g, Thhalv10014318m.g, Thhalv10014672m.g, Thhalv10014704m.g, Thhalv10014751m.g, Thhalv10014755m.g, Thhalv10014851m.g, Thhalv10014906m.g, Thhalv10014965m.g, Thhalv10015049m.g, Thhalv10015250m.g, Thhalv10015398m.g, Thhalv10015411m.g, Thhalv10015484m.g, Thhalv10015523m.g, Thhalv10015526m.g, Thhalv10015875m.g, Thhalv10015907m.g, Thhalv10016111m.g, Thhalv10016234m.g, Thhalv10016268m.g,
Thhalv10016505m.g, Thhalv10016600m.g, Thhalv10016617m.g, Thhalv10016687m.g, Thhalv10016714m.g, Thhalv10016761m.g, Thhalv10016894m.g, Thhalv10016932m.g, Thhalv10016960m.g, Thhalv10016998m.g, Thhalv10017025m.g, Thhalv10017262m.g, Thhalv10017353m.g, Thhalv10017360m.g, Thhalv10017464m.g, Thhalv10017925m.g, Thhalv10018049m.g, Thhalv10018112m.g, Thhalv10018237m.g, Thhalv10018249m.g, Thhalv10018334m.g, Thhalv10018352m.g, Thhalv10018360m.g, Thhalv10018429m.g, Thhalv10018516m.g,
Thhalv10018518m.g, Thhalv10018616m.g, Thhalv10018686m.g, Thhalv10018739m.g, Thhalv10018753m.g, Thhalv10018762m.g, Thhalv10018809m.g, Thhalv10018839m.g, Thhalv10018840m.g, Thhalv10018887m.g, Thhalv10018921m.g, Thhalv10018941m.g, Thhalv10019004m.g, Thhalv10019012m.g, Thhalv10019064m.g, Thhalv10019088m.g, Thhalv10019134m.g, Thhalv10019420m.g, Thhalv10019441m.g, Thhalv10019513m.g, Thhalv10019600m.g, Thhalv10019638m.g, Thhalv10019740m.g, Thhalv10019774m.g, Thhalv10019848m.g,
Thhalv10019986m.g, Thhalv10020002m.g, Thhalv10020111m.g, Thhalv10020153m.g, Thhalv10020160m.g, Thhalv10020273m.g, Thhalv10020326m.g, Thhalv10020331m.g, Thhalv10020374m.g, Thhalv10020379m.g, Thhalv10020404m.g, Thhalv10020441m.g, Thhalv10020559m.g, Thhalv10020615m.g, Thhalv10020631m.g, Thhalv10020648m.g, Thhalv10020809m.g, Thhalv10020819m.g, Thhalv10020939m.g, Thhalv10021096m.g, Thhalv10021100m.g, Thhalv10021137m.g, Thhalv10021199m.g, Thhalv10021278m.g, Thhalv10021367m.g,
Thhalv10021428m.g, Thhalv10021582m.g, Thhalv10021809m.g, Thhalv10021919m.g, Thhalv10021990m.g, Thhalv10022168m.g, Thhalv10022440m.g, Thhalv10022595m.g, Thhalv10022806m.g, Thhalv10023241m.g, Thhalv10023263m.g, Thhalv10023276m.g, Thhalv10023375m.g, Thhalv10023453m.g, Thhalv10023591m.g, Thhalv10023742m.g, Thhalv10023854m.g, Thhalv10023900m.g, Thhalv10023930m.g, Thhalv10024221m.g, Thhalv10024297m.g, Thhalv10024346m.g, Thhalv10024555m.g, Thhalv10024640m.g, Thhalv10024775m.g,
Thhalv10024813m.g, Thhalv10024840m.g, Thhalv10025007m.g, Thhalv10025272m.g, Thhalv10025342m.g, Thhalv10025544m.g, Thhalv10025554m.g, Thhalv10025622m.g, Thhalv10025843m.g, Thhalv10025930m.g, Thhalv10026008m.g, Thhalv10026031m.g, Thhalv10026106m.g, Thhalv10026250m.g, Thhalv10026347m.g, Thhalv10026393m.g, Thhalv10026397m.g, Thhalv10026558m.g, Thhalv10026970m.g, Thhalv10027191m.g, Thhalv10027243m.g, Thhalv10027264m.g, Thhalv10027463m.g, Thhalv10027614m.g, Thhalv10027618m.g,
Thhalv10027621m.g, Thhalv10028006m.g, Thhalv10028131m.g, Thhalv10028149m.g, Thhalv10028165m.g, Thhalv10028379m.g, Thhalv10028452m.g, Thhalv10028551m.g, Thhalv10028641m.g, Thhalv10028714m.g, Thhalv10028782m.g, Thhalv10028856m.g, Thhalv10028915m.g, Thhalv10028952m.g, Thhalv10029093m.g, Thhalv10029353m.g, Thhalv10029452m.g

Regulon: Thhalv10004458m.g targets
